Receptor: IL13RA1
Organism: Sus scrofa

Ligands in cell-cell communication lists:
IL13 (Interleukin-13): listed by ConnectomeDB2025; inferred from the human pair; PMID 11278629
IL4 (Interleukin-4): listed by ConnectomeDB2025; inferred from the human pair; PMID 23103943